NAD(+) biosynthesis in Agrococcus sediminis

Class: Cofactor biosynthesis. Proteins placed by automatic annotation (unreviewed entries).

Sub-pathway: nicotinate D-ribonucleotide from nicotinate
Step 1 of 1: nicotinate phosphoribosyltransferase (EC 6.3.4.21). Genes: FQ330_08470 (A0A5M8QDU1)
  5-phospho-alpha-D-ribose 1-diphosphate + nicotinate + ATP + H2O = nicotinate beta-D-ribonucleotide + ADP + phosphate + diphosphate [RHEA:36163]

Sub-pathway: deamido-NAD(+) from nicotinate D-ribonucleotide
Step 1 of 1: nicotinate-nucleotide adenylyltransferase (EC 2.7.7.18). Genes: nadD (FQ330_10735, A0A5M8Q5V1)
  nicotinate beta-D-ribonucleotide + ATP + H(+) = deamido-NAD(+) + diphosphate [RHEA:22860]

Sub-pathway: NAD(+) from deamido-NAD(+) (ammonia route)
Step 1 of 1: NAD(+) synthase (EC 6.3.1.5). Genes: nadE (FQ330_01200, A0A5M8QIW5)
  deamido-NAD(+) + NH4(+) + ATP = AMP + diphosphate + NAD(+) + H(+) [RHEA:21188]

Sub-pathway: quinolinate from L-kynurenine
Step 2 of 3: kynureninase (EC 3.7.1.3). Genes: FQ330_10510 (A0A5M8Q8B1)
  3-hydroxy-L-kynurenine + H2O = 3-hydroxyanthranilate + L-alanine + H(+) [RHEA:25143]
  L-kynurenine + H2O = anthranilate + L-alanine + H(+) [RHEA:16813]
